L-glutamate biosynthesis via GLT pathway in Saccharomyces arboricola H-6

Class: Amino-acid biosynthesis. Proteins placed by automatic annotation (unreviewed entries).

Sub-pathway: L-glutamate from 2-oxoglutarate and L-glutamine (NAD(+) route)
Step 1 of 1: glutamate synthase (NADH) (EC 1.4.1.14). Genes: SU7_0465 (J8Q6Z0)
  2 L-glutamate + NAD(+) = L-glutamine + 2-oxoglutarate + NADH + H(+) [RHEA:13753]
